One subsystem of EMBL GEMs Oscillatoriales cyanobacterium JSC 12, a genome-scale metabolic model of Oscillatoriales cyanobacterium JSC 12: 4 reactions and 7 genes.
The model file names no subsystems; reactions are grouped by the subsystem or pathway that their identifiers have in BiGG, VMH, KEGG or MetaCyc, so a group may be only a fragment of its pathway.

1. Formate Dehydrogenase (ferrocytochrome c6) (periplasm)
   Formate [cytosol] + 2 Ferricytochrome c6 [periplasm] → CO2 [cytosol] + H+ [cytosol] + 2 Ferrocytochrome c6 [periplasm]
   Genes: WP_036614649.1

2. Glycolate oxidase, EC 1.1.3.15
   Glycolate + O2 → Glyoxylate + Hydrogen peroxide  (cytosol)
   Genes: (WP_009767683.1 and WP_009768908.1 and WP_009768909.1) or (WP_009767843.1 and WP_009768908.1 and WP_009768909.1)

3. Glyoxylate dehydrogenase, EC 1.2.3.5
   Glyoxylate + H2O + O2 → H+ + Hydrogen peroxide + Oxalate  (cytosol)
   Genes: WP_009556881.1

4. Serine-glyoxilate aminotransferase, EC 2.6.1.45
   Glyoxylate + L-Serine ⇌ Glycine + Hydroxypyruvate  (cytosol)
   Genes: WP_009556126.1

Genes: WP_036614649.1, WP_009556881.1, WP_009767683.1, WP_009768908.1, WP_009768909.1, WP_009767843.1, WP_009556126.1

Subsystem: Glyoxylate and dicarboxylate metabolism